Organism: Actinopolyspora lacussalsi subsp. righensis. Proteins placed by automatic annotation (unreviewed entries).

Sub-pathway: menaquinol from 1,4-dihydroxy-2-naphthoate
Step 1 of 2: 1,4-dihydroxy-2-naphthoate polyprenyltransferase (EC 2.5.1.74). Genes: menA (SAMN04487904_104169, A0A1I6ZB00)
  an all-trans-polyprenyl diphosphate + 1,4-dihydroxy-2-naphthoate + H(+) = a 2-demethylmenaquinol + CO2 + diphosphate [RHEA:26478]
Step 2 of 2: demethylmenaquinone methyltransferase (EC 2.1.1.163). Genes: menG (SAMN04487904_104157, A0A1I6ZAT0)
  a 2-demethylmenaquinol + S-adenosyl-L-methionine = a menaquinol + S-adenosyl-L-homocysteine + H(+) [RHEA:42640]

Not placed at a step:
Member: o-succinylbenzoate synthase (EC 4.2.1.113). Genes: menC (SAMN04487904_102164, A0A1I6Y2W3)
  (1R,6R)-6-hydroxy-2-succinyl-cyclohexa-2,4-diene-1-carboxylate = 2-succinylbenzoate + H2O [RHEA:10196]
Member: 2-succinyl-5-enolpyruvyl-6-hydroxy-3-cyclohexene-1-carboxylic-acid synthase (EC 2.2.1.9). Genes: menD (SAMN04487904_104167, A0A1I6ZB16)
  isochorismate + 2-oxoglutarate + H(+) = 5-enolpyruvoyl-6-hydroxy-2-succinyl-cyclohex-3-ene-1-carboxylate + CO2 [RHEA:25593]
Member: 1,4-dihydroxy-2-naphthoyl-CoA synthase (EC 4.1.3.36). Genes: menB (SAMN04487904_109117, A0A1I7B4N2)
  2-succinylbenzoyl-CoA + H(+) = 1,4-dihydroxy-2-naphthoyl-CoA + H2O [RHEA:26562]

Pathway: menaquinone biosynthesis (quinol/quinone metabolism) in Actinopolyspora lacussalsi subsp. righensis.
